AGORA2 Erysipelothrix rhusiopathiae ATCC 19414: Aminosugar metabolism
Organism: Erysipelothrix rhusiopathiae ATCC 19414
13 reactions and 16 genes.

1. N-Acetylneuraminate lyase, EC 4.1.3.3
   N-acetylneuraminate => N-acetyl-D-mannosamine + Pyruvate  (cytosol)
   Genes: HMPREF0357_RS05655

2. N-Acetyl-D-Mannosamine Kinase, EC 2.7.1.60
   N-acetyl-D-mannosamine + ATP => N-acetyl-D-mannosamine 6-phosphate(2-) + ADP + H+  (cytosol)
   Genes: HMPREF0357_RS05660 or HMPREF0357_RS07590

3. N-acetylmannosamine 6-phosphate epimerase, EC 5.1.3.9
   N-acetyl-D-mannosamine 6-phosphate(2-) <=> N-acetyl-D-glucosamine 6-phosphate(2-)  (cytosol)
   Genes: HMPREF0357_RS07525 or HMPREF0357_RS05685

4. N-Acetylglucosamine-6-Phosphate Deacetylase, EC 3.5.1.25
   N-acetyl-D-glucosamine 6-phosphate(2-) + H2O => Acetate + D-Glucosamine 6-phosphate  (cytosol)
   Genes: HMPREF0357_RS05870

5. Glucosamine-6-Phosphate Deaminase, EC 3.5.99.6
   D-Glucosamine 6-phosphate + H2O => D-Fructose 6-phosphate + Ammonium  (cytosol)
   Genes: HMPREF0357_RS05865

6. Glutamine-Fructose-6-Phosphate Transaminase, EC 2.6.1.16
   D-Fructose 6-phosphate + L-glutamine => D-Glucosamine 6-phosphate + L-glutamate  (cytosol)
   Genes: HMPREF0357_RS00245

7. UDP-N-acetyl-D-glucosamine 2-epimerase (Hydrolysis), EC 3.2.1.183, 5.1.3.14, 5.1.3.7
   H2O + UDP-N-acetyl-alpha-D-glucosamine(2-) <=> N-acetyl-D-mannosamine + H+ + UDP  (cytosol)
   Genes: HMPREF0357_RS02005

8. Hexosaminidase, EC 3.2.1.52
   N,N-diacetylchitobiose + H2O <=> 2 N-acetyl-D-glucosamine  (cytosol)
   Genes: HMPREF0357_RS07655 or HMPREF0357_RS07660 or HMPREF0357_RS01400

9. UDP-N-Acetylglucosamine Diphosphorylase, EC 2.7.7.23
   N-Acetyl-D-glucosamine 1-phosphate + H+ + UTP => Diphosphate + UDP-N-acetyl-alpha-D-glucosamine(2-)  (cytosol)
   Genes: HMPREF0357_RS03595 and HMPREF0357_RS03595

10. UDP-N-acetylglucosamine 2-epimerase, EC 5.1.3.14
   UDP-N-acetyl-alpha-D-glucosamine(2-) <=> UDP-N-acetyl-D-mannosamine  (cytosol)
   Genes: HMPREF0357_RS02005

11. beta-1,4-N-acetylmannosaminyltransferase, EC 2.4.1.187
   UDP-N-acetyl-D-mannosamine + Undecaprenyl diphospho N-acetyl-glucosamine <=> N-Acetyl-beta-D-mannosaminyl-1,4-N-acetyl-D- glucosaminyldiphosphoundecaprenol + H+ + UDP  (cytosol)

12. UDP-N-Acetylglucosamine 4-Epimerase, EC 5.1.3.7
   UDP-N-acetyl-alpha-D-glucosamine(2-) <=> UDP-N-acetyl-D-galactosamine(2-)  (cytosol)
   Genes: HMPREF0357_RS05165 or HMPREF0357_RS04700

13. UDP-N-acetylglucosamine 1-carboxyvinyltransferase (EC 2.5.1.7)
   Phosphoenolpyruvate + UDP-N-acetyl-alpha-D-glucosamine(2-) <=> phosphate + UDP-N-acetyl-3-O-(1-carboxyvinyl)-D-glucosamine  (cytosol)
   Genes: HMPREF0357_RS03755